Trehalose biosynthesis in Streptomyces benahoarensis

Class: Glycan biosynthesis. Proteins placed by automatic annotation (unreviewed entries).

Member: trehalose-phosphatase (EC 3.1.3.12). Genes: otsB (FNZ23_30090, A0A553XLX6)
  alpha,alpha-trehalose 6-phosphate + H2O = alpha,alpha-trehalose + phosphate [RHEA:23420]
